LPS core biosynthesis in Hymenobacter glacialis

Class: Bacterial outer membrane biogenesis. Proteins placed by automatic annotation (unreviewed entries).

Member: lipid IVA 3-deoxy-D-manno-octulosonic acid transferase (EC 2.4.99.12). Genes: BEN48_13255 (A0A1G1T5J4)
  lipid IVA (E. coli) + CMP-3-deoxy-beta-D-manno-octulosonate = alpha-Kdo-(2->6)-lipid IVA (E. coli) + CMP + H(+) [RHEA:28066]
